Protein glycosylation in Streptomyces acidicola

Class: Protein modification. Proteins placed by automatic annotation (unreviewed entries).

Other members. Genes: FPZ41_10230 (A0A5N8WQ25)
